MapMan bin: Protein biosynthesis > ribosome biogenesis > small ribosomal subunit (SSU) > SSU processome > pre-40S ribosomal subunit nuclear assembly > UtpC module
Species: Quercus lobata
Database: MapMan bin assignment (PLAZA 5.0)
Identifier: 17.1.3.2.1.4
Parent bin: Protein biosynthesis > ribosome biogenesis > small ribosomal subunit (SSU) > SSU processome > pre-40S ribosomal subunit nuclear assembly
Child terms with annotated genes: Protein biosynthesis > ribosome biogenesis > small ribosomal subunit (SSU) > SSU processome > pre-40S ribosomal subunit nuclear assembly > UtpC module > assembly factor (UTP22) (4); Protein biosynthesis > ribosome biogenesis > small ribosomal subunit (SSU) > SSU processome > pre-40S ribosomal subunit nuclear assembly > UtpC module > assembly factor (RRP7) (2)

Protein biosynthesis > ribosome biogenesis > small ribosomal subunit (SSU) > SSU processome > pre-40S ribosomal subunit nuclear assembly > UtpC module > assembly factor (UTP22) (4):
QL02p065465, QL06p046231, QL04p047829, QL02p065474

Protein biosynthesis > ribosome biogenesis > small ribosomal subunit (SSU) > SSU processome > pre-40S ribosomal subunit nuclear assembly > UtpC module > assembly factor (RRP7) (2):
LOC115975870 QL06p007211
